A KEGG organism pathway
Organism: Ursus americanus (American black bear) (Eukaryotes > Animals > Mammals > Carnivora)
Genes are placed on KEGG's reference pathway by orthology. The organism may not use every step.

Interactions and regulation (reference wiring, genes placed by orthology)
- Key: -> activation, -| inhibition, => induced expression, =| repressed expression, --- binding, -+- dissociation, ..> indirect effect, -/- lost interaction, ... state change.
- EGF -> EGFR
- EGFR -> PLCG1/PLCG2; SHC1 group (SHC1, SHC2, SHC3, SHC4) (phosphorylation)
- EGFR -> PIK3CD group (PIK3CD, PIK3CA, PIK3CB, PIK3R2, PIK3R3, PIK3R1)
- PLCG1/PLCG2 -> D-myo-Inositol 1,4,5-trisphosphate; Diacylglycerol
- Diacylglycerol -> PRKCA/PRKCB/PRKCG
- PRKCA/PRKCB/PRKCG -> HRAS/KRAS/NRAS (indirect effect)
- HRAS/KRAS/NRAS -> BRAF/RAF1/ARAF; PIK3CD group
- PIK3CD group -> Phosphatidylinositol-3,4,5-trisphosphate
- Phosphatidylinositol-3,4,5-trisphosphate -> AKT2/AKT3/AKT1
- AKT2/AKT3/AKT1 -> MTOR (phosphorylation)
- BRAF/RAF1/ARAF -> MAP2K1/MAP2K2 (phosphorylation)
- MAP2K1/MAP2K2 -> MAPK3/MAPK1 (phosphorylation)
- SHC1 group -> GRB2
- GRB2 -> SOS2/SOS1
- SOS2/SOS1 -> HRAS/KRAS/NRAS
- TGFA -> EGFR
- PDGFA/PDGFB -> PDGFRA/PDGFRB
- PDGFRA/PDGFRB -> PLCG1/PLCG2; SHC1 group (phosphorylation)
- PDGFRA/PDGFRB -> PIK3CD group
- IGF1 -> IGF1R
- IGF1R -> PLCG1/PLCG2; SHC1 group (phosphorylation)
- IGF1R -> PIK3CD group
- Calcium cation -> CALM3 group (CALM3, CALM2, CALML6, CALM1, CALML4, CALML3, 123802291 [CALM]); PRKCA/PRKCB/PRKCG
- CALM3 group -> CAMK1G group (CAMK1G, CAMK1D, CAMK1, CAMK2G, CAMK2B, CAMK2D, CAMK2A, CAMK4)
- CAMK1G group -> HRAS/KRAS/NRAS (indirect effect)
- 123781143 [CDKN2A] -/- MDM2
- MDM2 -| TP53
- TP53 => CDKN1A
- CDKN1A -| the complex of CCND1 + CDK4/CDK6
- the complex of CCND1 + CDK4/CDK6 phosphorylates RB1
- RB1 -+- E2F1/E2F2/E2F3
- PTEN -/- Phosphatidylinositol-3,4,5-trisphosphate
- D-myo-Inositol 1,4,5-trisphosphate -> PLCG1/PLCG2
- 123781143 [CDKN2A] -/- the complex of CCND1 + CDK4/CDK6
- TP53 -/- CDKN1A; GADD45G/GADD45B/GADD45A; BAX; BAK1; DDB2; POLK
- the complex of CCND1 + CDK4/CDK6 phosphorylates RB1

Genes
- PIK3CD (123779078): phosphatidylinositol 4,5-bisphosphate 3-kinase catalytic subunit delta isoform isoform X1 [K00922; EC 2.7.1.153]
- PIK3CA (123786407): phosphatidylinositol 4,5-bisphosphate 3-kinase catalytic subunit alpha isoform [K00922; EC 2.7.1.153]
- PIK3CB (123788422): phosphatidylinositol 4,5-bisphosphate 3-kinase catalytic subunit beta isoform isoform X1 [K00922; EC 2.7.1.153]
- PTEN (123795550): phosphatidylinositol 3,4,5-trisphosphate 3-phosphatase and dual-specificity protein phosphatase PTEN [K01110; EC 3.1.3.16, 3.1.3.48, 3.1.3.67]
- PLCG1 (123796994): 1-phosphatidylinositol 4,5-bisphosphate phosphodiesterase gamma-1 isoform X1 [K01116; EC 3.1.4.11]
- CDK4 (123787201): cyclin-dependent kinase 4 [K02089; EC 2.7.11.22]
- CDK6 (123789288): cyclin-dependent kinase 6 [K02091; EC 2.7.11.22]
- BAX (123776228): apoptosis regulator BAX isoform X1 [K02159]
- CALM3 (123778741): calmodulin-3 [K02183]
- CALM2 (123785908): calmodulin-2 [K02183]
- CALML6 (123796079): calmodulin-like protein 6 [K02183]
- CALM1 (123798898): calmodulin-1 [K02183]
- CALML4 (123800842): calmodulin-like protein 4 isoform X1 [K02183]
- 123802291: calmodulin-like [K02183]
- CALML3 (123802321): calmodulin-like protein 3 [K02183]
- PIK3R2 (123779926): phosphatidylinositol 3-kinase regulatory subunit beta [K02649]
- PIK3R3 (123793748): phosphatidylinositol 3-kinase regulatory subunit gamma isoform X1 [K02649]
- PIK3R1 (123800228): phosphatidylinositol 3-kinase regulatory subunit alpha isoform X1 [K02649]
- PRKCA (123803224): protein kinase C alpha type isoform X1 [K02677; EC 2.7.11.13]
- HRAS (123775506): GTPase HRas isoform X1 [K02833]
- SOS2 (123793291): son of sevenless homolog 2 isoform X1 [K03099]
- SOS1 (123799809): son of sevenless homolog 1 isoform X1 [K03099]
- POLK (123800189): DNA polymerase kappa isoform X1 [K03511; EC 2.7.7.7]
- EGF (123793362): LOW QUALITY PROTEIN: pro-epidermal growth factor [K04357]
- PDGFA (123802515): platelet-derived growth factor subunit A isoform X1 [K04359]
- EGFR (123786270): epidermal growth factor receptor isoform X1 [K04361; EC 2.7.10.1]
- PDGFRA (123804080): platelet-derived growth factor receptor alpha isoform X1 [K04363; EC 2.7.10.1]
- GRB2 (123802938): growth factor receptor-bound protein 2 [K04364]
- BRAF (123788872): serine/threonine-protein kinase B-raf isoform X1 [K04365; EC 2.7.11.1]
- RAF1 (123802053): RAF proto-oncogene serine/threonine-protein kinase isoform X1 [K04366; EC 2.7.11.1]
- MAP2K1 (123800861): dual specificity mitogen-activated protein kinase kinase 1 isoform X1 [K04368; EC 2.7.12.2]
- MAP2K2 (123796818): dual specificity mitogen-activated protein kinase kinase 2 [K04369; EC 2.7.12.2]
- MAPK3 (123784602): mitogen-activated protein kinase 3 [K04371; EC 2.7.11.24]
- MAPK1 (123795639): mitogen-activated protein kinase 1 [K04371; EC 2.7.11.24]
- GADD45G (123776460): growth arrest and DNA damage-inducible protein GADD45 gamma [K04402]
- GADD45B (123793985): growth arrest and DNA damage-inducible protein GADD45 beta [K04402]
- GADD45A (123795328): growth arrest and DNA damage-inducible protein GADD45 alpha [K04402]
- TP53 (123792132): cellular tumor antigen p53 [K04451]
- AKT2 (123784096): RAC-beta serine/threonine-protein kinase isoform X1 [K04456; EC 2.7.11.1]
- AKT3 (123791373): RAC-gamma serine/threonine-protein kinase isoform X1 [K04456; EC 2.7.11.1]
- AKT1 (123793473): RAC-alpha serine/threonine-protein kinase isoform X1 [K04456; EC 2.7.11.1]
- CCND1 (123778441): G1/S-specific cyclin-D1 [K04503]
- CAMK2G (123782837): calcium/calmodulin-dependent protein kinase type II subunit gamma isoform X1 [K04515; EC 2.7.11.17]
- CAMK2B (123789460): calcium/calmodulin-dependent protein kinase type II subunit beta isoform X1 [K04515; EC 2.7.11.17]
- CAMK2D (123793341): calcium/calmodulin-dependent protein kinase type II subunit delta isoform X1 [K04515; EC 2.7.11.17]
- CAMK2A (123803651): calcium/calmodulin-dependent protein kinase type II subunit alpha isoform X1 [K04515; EC 2.7.11.17]
- IGF1R (123790797): insulin-like growth factor 1 receptor isoform X1 [K05087; EC 2.7.10.1]
- PDGFRB (123803639): LOW QUALITY PROTEIN: platelet-derived growth factor receptor beta [K05089; EC 2.7.10.1]
- IGF1 (123780774): insulin-like growth factor I isoform X1 [K05459]
- PLCG2 (123791349): 1-phosphatidylinositol 4,5-bisphosphate phosphodiesterase gamma-2 isoform X1 [K05859; EC 3.1.4.11]
- CAMK4 (123779312): calcium/calmodulin-dependent protein kinase type IV [K05869; EC 2.7.11.17]
- SHC1 (123783413): SHC-transforming protein 1 isoform X1 [K06279]
- RB1 (123791847): retinoblastoma-associated protein [K06618]
- E2F3 (123791040): LOW QUALITY PROTEIN: transcription factor E2F3 [K06620]
- 123781143: cyclin-dependent kinase inhibitor 2A [K06621]
- CDKN1A (123779575): cyclin-dependent kinase inhibitor 1 [K06625]
- MDM2 (123787146): E3 ubiquitin-protein ligase Mdm2 isoform X1 [K06643; EC 2.3.2.27]
- MTOR (123779112): LOW QUALITY PROTEIN: serine/threonine-protein kinase mTOR [K07203; EC 2.7.11.1]
- KRAS (123801699): GTPase KRas isoform X1 [K07827]
- NRAS (123795037): GTPase NRas [K07828]
- TGFA (123786035): protransforming growth factor alpha isoform X1 [K08774]
- CAMK1G (123785810): calcium/calmodulin-dependent protein kinase type 1G [K08794; EC 2.7.11.17]
- CAMK1D (123789984): calcium/calmodulin-dependent protein kinase type 1D isoform X1 [K08794; EC 2.7.11.17]
- CAMK1 (123799188): calcium/calmodulin-dependent protein kinase type 1 [K08794; EC 2.7.11.17]
- ARAF (123786515): serine/threonine-protein kinase A-Raf [K08845; EC 2.7.11.1]
- E2F2 (123782351): transcription factor E2F2 [K09389]
- DDB2 (123785020): DNA damage-binding protein 2 isoform X1 [K10140]
- BAK1 (123790912): bcl-2 homologous antagonist/killer [K14021]
- PDGFB (123780665): platelet-derived growth factor subunit B isoform X1 [K17386]
- SHC2 (123794070): SHC-transforming protein 2 [K17447]
- SHC3 (123776524): SHC-transforming protein 3 isoform X1 [K17448]
- SHC4 (123801854): SHC-transforming protein 4 [K17449]
- E2F1 (123798360): transcription factor E2F1 [K17454]
- PRKCB (123778823): protein kinase C beta type isoform X1 [K19662; EC 2.7.11.13]
- PRKCG (123786995): protein kinase C gamma type [K19663; EC 2.7.11.13]

This pathway is Glioma - Ursus americanus (American black bear).
KEGG pathway uar05214
Class: Human Diseases > Cancer: specific types
